UMP biosynthesis via salvage pathway in Terribacillus halophilus

Class: Pyrimidine metabolism. Proteins placed by automatic annotation (unreviewed entries).

Sub-pathway: UMP from uracil
Step 1 of 1: uracil phosphoribosyltransferase (EC 2.4.2.9). Genes: upp (SAMN05421663_101216, A0A1G6IC74)
  UMP + diphosphate = 5-phospho-alpha-D-ribose 1-diphosphate + uracil [RHEA:13017]

Sub-pathway: UMP from uridine
Step 1 of 1: uridine/cytidine kinase (EC 2.7.1.48). Genes: udk (SAMN05421663_107162, A0A1G6SM71)
  cytidine + ATP = CMP + ADP + H(+) [RHEA:24674]
  uridine + ATP = UMP + ADP + H(+) [RHEA:16825]
